DUMP biosynthesis in Ornithinimicrobium pratense

Class: Pyrimidine metabolism. Proteins placed by automatic annotation (unreviewed entries).

Sub-pathway: dUMP from dCTP
Step 1 of 1: dCTP deaminase (dUMP-forming) (EC 3.5.4.30). Genes: dcd (FY030_13965, A0A5J6V8Z8)
  dCTP + 2 H2O = dUMP + NH4(+) + diphosphate [RHEA:19205]

Sub-pathway: dUMP from dCTP (dUTP route)
Step 2 of 2: dUTP diphosphatase (EC 3.6.1.23). Genes: dut (FY030_06035, A0A5J6V5P3)
  dUTP + H2O = dUMP + diphosphate + H(+) [RHEA:10248]
